# Araip.LE5CL targets (part 1 of 2)

Organism: Arachis ipaensis
Source: PlantRegMap
Method: promoter scan with the factor's binding motif, no further support

Genes with the motif in their promoter (3231):
Araip.00DYU, Araip.00G1J, Araip.00HCH, Araip.00JXM, Araip.0175F, Araip.01HLY, Araip.01VKI, Araip.01WPA, Araip.024LQ, Araip.026GV, Araip.02D91, Araip.02HG1, Araip.02IPA, Araip.03FH0, Araip.03HVD, Araip.03QEB, Araip.03QGA, Araip.03WH7, Araip.04M1L, Araip.04X9B, Araip.0518X, Araip.05CEN, Araip.05XXN, Araip.060SY, Araip.0612H,
Araip.066L2, Araip.06FLN, Araip.06MWF, Araip.06QC3, Araip.07I87, Araip.07TX1, Araip.08K6G, Araip.08MMK, Araip.08S2Q, Araip.08W23, Araip.094M3, Araip.0979J, Araip.09ED6, Araip.09JTF, Araip.09KRR, Araip.0A4CX, Araip.0C5SJ, Araip.0CJ5Z, Araip.0CW1D, Araip.0D0XR, Araip.0D7M1, Araip.0DY99, Araip.0F9BG, Araip.0F9F7, Araip.0FE7Y,
Araip.0FW1S, Araip.0G2YJ, Araip.0G4JD, Araip.0H2X8, Araip.0I39J, Araip.0I7C8, Araip.0IS4B, Araip.0J35E, Araip.0J6DC, Araip.0JA9V, Araip.0JQ81, Araip.0KH5K, Araip.0KW9Q, Araip.0KX5K, Araip.0L3P7, Araip.0L4BG, Araip.0L5SE, Araip.0LJ0X, Araip.0M61P, Araip.0NL51, Araip.0NQ3E, Araip.0P2EC, Araip.0Q7KJ, Araip.0QC6N, Araip.0QI2V,
Araip.0R1J3, Araip.0S602, Araip.0SG8W, Araip.0SN25, Araip.0T1HF, Araip.0V1I2, Araip.0W7JK, Araip.0W8SE, Araip.0WB46, Araip.0X0YN, Araip.0X7AR, Araip.0Y4G0, Araip.0YB05, Araip.0YB7K, Araip.1022A, Araip.1047J, Araip.10CHR, Araip.10V11, Araip.1163V, Araip.116I8, Araip.11L0V, Araip.11VE0, Araip.128I8, Araip.12IQX, Araip.12PK8,
Araip.13AQD, Araip.13L20, Araip.13XPZ, Araip.13Y1V, Araip.14416, Araip.14MYM, Araip.14XRX, Araip.14YQZ, Araip.15DK3, Araip.15GFF, Araip.15HWR, Araip.15KTJ, Araip.15MMG, Araip.1618Q, Araip.168B4, Araip.16BZ6, Araip.16DT6, Araip.16IPC, Araip.16X6B, Araip.176AR, Araip.17N8L, Araip.17PG7, Araip.17ZV3, Araip.183E1, Araip.189VB,
Araip.18B0N, Araip.18EPK, Araip.18MYY, Araip.18PQK, Araip.190E4, Araip.195MJ, Araip.195YS, Araip.19LVV, Araip.19WVP, Araip.1A074, Araip.1A75R, Araip.1AA3H, Araip.1BW2Z, Araip.1BW4F, Araip.1C050, Araip.1C30E, Araip.1C40X, Araip.1D55M, Araip.1D8JY, Araip.1DE3S, Araip.1E6PW, Araip.1EK50, Araip.1FD8A, Araip.1FK7D, Araip.1G1P1,
Araip.1G7R0, Araip.1H2FT, Araip.1H6XU, Araip.1IA8L, Araip.1IE40, Araip.1IH2T, Araip.1J0Y8, Araip.1J1S7, Araip.1J28K, Araip.1JA95, Araip.1K60N, Araip.1K894, Araip.1MD46, Araip.1NJ65, Araip.1Q2JA, Araip.1R400, Araip.1R93I, Araip.1R9US, Araip.1RD38, Araip.1T00H, Araip.1TV32, Araip.1U5BB, Araip.1UL19, Araip.1UW0G, Araip.1V2RF,
Araip.1V5S9, Araip.1V89E, Araip.1VN7N, Araip.1W0NA, Araip.1W4PN, Araip.1Z3E6, Araip.1ZM0G, Araip.1ZU2G, Araip.20DZW, Araip.20HX5, Araip.20S97, Araip.21F2H, Araip.21H8I, Araip.21I0J, Araip.21TTJ, Araip.21ZQM, Araip.222KW, Araip.224ZW, Araip.228BC, Araip.22RVX, Araip.22RYA, Araip.22SA0, Araip.2361I, Araip.23GRS, Araip.23JFB,
Araip.24C4N, Araip.24PCJ, Araip.24R15, Araip.252QI, Araip.255Y5, Araip.2562Y, Araip.25CDV, Araip.25KL7, Araip.25L65, Araip.25L80, Araip.2685R, Araip.26B8A, Araip.26ZJP, Araip.287GB, Araip.289GB, Araip.28KDV, Araip.28QV8, Araip.28VMW, Araip.28WNV, Araip.29731, Araip.2986K, Araip.29K1M, Araip.29THL, Araip.2A9U0, Araip.2AQ03,
Araip.2AW3A, Araip.2B5R4, Araip.2C3I5, Araip.2CI6D, Araip.2E1EV, Araip.2E7NL, Araip.2EF8E, Araip.2EL0K, Araip.2G17H, Araip.2G6IA, Araip.2G7RZ, Araip.2GK31, Araip.2I7IS, Araip.2IE0W, Araip.2IY12, Araip.2J2XP, Araip.2J34S, Araip.2JP5X, Araip.2JQ3V, Araip.2LE64, Araip.2M9UG, Araip.2NT8C, Araip.2NZ7S, Araip.2P2JG, Araip.2Q596,
Araip.2Q989, Araip.2S1Q2, Araip.2SX8U, Araip.2TC75, Araip.2TH8D, Araip.2U3AF, Araip.2U63X, Araip.2V058, Araip.2V8N0, Araip.2W24M, Araip.2X2MM, Araip.2X33S, Araip.2X722, Araip.2Y16N, Araip.2Y2JW, Araip.2Y2KG, Araip.2YK70, Araip.2YV4X, Araip.2Z0LB, Araip.2Z4SA, Araip.2ZR3C, Araip.308KA, Araip.30GLH, Araip.30KDS, Araip.30N9D,
Araip.30W88, Araip.310T2, Araip.31654, Araip.317UV, Araip.31CJQ, Araip.31LBD, Araip.31LDH, Araip.31LWQ, Araip.31NIH, Araip.321WW, Araip.32407, Araip.3266N, Araip.32JR1, Araip.32U31, Araip.33549, Araip.33I73, Araip.33TAA, Araip.33UL3, Araip.341ZN, Araip.348W7, Araip.34SUH, Araip.34TT1, Araip.34WP9, Araip.34YHN, Araip.357K9,
Araip.35PIJ, Araip.361WM, Araip.36GXX, Araip.36MZI, Araip.36TDQ, Araip.36XSB, Araip.371SR, Araip.378EP, Araip.37C1X, Araip.37F7Z, Araip.37QVX, Araip.37WLW, Araip.37Z3P, Araip.3815Q, Araip.38EB6, Araip.38EZS, Araip.38J51, Araip.38U15, Araip.38UGY, Araip.38UT1, Araip.39CRJ, Araip.39GFX, Araip.3A5TU, Araip.3A6UX, Araip.3AC4F,
Araip.3B251, Araip.3B5FU, Araip.3B71G, Araip.3B9U2, Araip.3C204, Araip.3CL0P, Araip.3CT8T, Araip.3D3W2, Araip.3E0QM, Araip.3F57L, Araip.3F9PG, Araip.3FA1A, Araip.3FG9H, Araip.3FR4J, Araip.3G26Q, Araip.3GQ4D, Araip.3GY2J, Araip.3H60I, Araip.3HT9Z, Araip.3IR0K, Araip.3J0BB, Araip.3J2SA, Araip.3KR5V, Araip.3LB5A, Araip.3N29E,
Araip.3N4DC, Araip.3N6MS, Araip.3NB8L, Araip.3NL4M, Araip.3NR4N, Araip.3P183, Araip.3PL9S, Araip.3Q02H, Araip.3Q4IK, Araip.3Q6B2, Araip.3Q9KH, Araip.3R1K9, Araip.3R4ML, Araip.3S3QE, Araip.3S762, Araip.3S8F9, Araip.3S8HT, Araip.3T2GY, Araip.3TX6Y, Araip.3U3N5, Araip.3U6QN, Araip.3VQ60, Araip.3W52A, Araip.3W8UB, Araip.3WJ34,
Araip.3WN1Q, Araip.3WN4K, Araip.3X09P, Araip.3XS24, Araip.3Y1JD, Araip.3Y9L4, Araip.3YS0S, Araip.3Z13H, Araip.3Z1UD, Araip.402GB, Araip.40KRS, Araip.40NB7, Araip.40S19, Araip.40YD3, Araip.426A8, Araip.426PH, Araip.42F8E, Araip.42GU8, Araip.42H5M, Araip.42HSM, Araip.43JGJ, Araip.43MGU, Araip.441FD, Araip.44KL8, Araip.44P1W,
Araip.44VI4, Araip.44VYU, Araip.456FU, Araip.45GAR, Araip.45JH8, Araip.46LQV, Araip.46XVA, Araip.46YUC, Araip.47910, Araip.47CG9, Araip.47EM1, Araip.47HYK, Araip.47IVI, Araip.47JE2, Araip.47YQM, Araip.486ZT, Araip.48FQB, Araip.48KNK, Araip.48VTI, Araip.48Y96, Araip.493E4, Araip.499ZE, Araip.49BHY, Araip.49ESP, Araip.49NDK,
Araip.49Y2T, Araip.4AR37, Araip.4C9FW, Araip.4D1RL, Araip.4D92M, Araip.4DF6D, Araip.4DP2E, Araip.4E5JC, Araip.4E806, Araip.4EF42, Araip.4F1IC, Araip.4GV9R, Araip.4H0IN, Araip.4HW5P, Araip.4I7GM, Araip.4J5ZZ, Araip.4JY2C, Araip.4KZ9R, Araip.4L0SS, Araip.4L6ND, Araip.4N3YC, Araip.4P0DM, Araip.4P12M, Araip.4P39C, Araip.4P6HT,
Araip.4T1EJ, Araip.4T9ZS, Araip.4U3RJ, Araip.4U431, Araip.4UA5D, Araip.4UW9L, Araip.4V4SU, Araip.4VQ8R, Araip.4X410, Araip.4XH4K, Araip.4XU2W, Araip.4Y0Y0, Araip.4Y3B5, Araip.4Z6EL, Araip.4Z7UA, Araip.5028T, Araip.50GFR, Araip.50LES, Araip.50Z05, Araip.512LN, Araip.51EE2, Araip.51LK9, Araip.51XLH, Araip.51XQ9, Araip.52AKB,
Araip.52IWG, Araip.52LTS, Araip.52T6Q, Araip.537DB, Araip.53D9H, Araip.53EWD, Araip.53KJT, Araip.53ZDZ, Araip.542TU, Araip.545CY, Araip.54FBG, Araip.5593X, Araip.55EZJ, Araip.55H22, Araip.55I7D, Araip.55T01, Araip.56520, Araip.56YWY, Araip.577NJ, Araip.57CQW, Araip.57HYI, Araip.57LQ6, Araip.57XQ8, Araip.5883S, Araip.58W13,
Araip.595E7, Araip.59R5M, Araip.59SDT, Araip.5BR6I, Araip.5BW1N, Araip.5CZ27, Araip.5CZ5R, Araip.5E6Y7, Araip.5F7WE, Araip.5FF6E, Araip.5FQ9I, Araip.5G5NA, Araip.5G9AI, Araip.5GM3X, Araip.5HW0A, Araip.5J71F, Araip.5JT7A, Araip.5K2MS, Araip.5L9EW, Araip.5LK1W, Araip.5MF2V, Araip.5N036, Araip.5P3K3, Araip.5PK3U, Araip.5PL7R,
Araip.5PQ0T, Araip.5Q0QX, Araip.5RS6R, Araip.5S35P, Araip.5S9TL, Araip.5T05W, Araip.5TB6K, Araip.5TN38, Araip.5U6A3, Araip.5V5KD, Araip.5V5V3, Araip.5V80A, Araip.5W6W8, Araip.5W7MZ, Araip.5W8ET, Araip.5XH6P, Araip.5XV5W, Araip.5YB59, Araip.5Z7Y8, Araip.605PA, Araip.60BTA, Araip.60KBF, Araip.60W7X, Araip.61EW7, Araip.61MS0,
Araip.61Y1H, Araip.61YDV, Araip.62DT7, Araip.634WB, Araip.636I7, Araip.63A67, Araip.63MW0, Araip.63SLA, Araip.63Z6H, Araip.6453M, Araip.646BV, Araip.64A0F, Araip.64C1N, Araip.64G4K, Araip.653FM, Araip.653RU, Araip.655BS, Araip.65IF5, Araip.65ZUC, Araip.663SH, Araip.664WZ, Araip.66UNV, Araip.66VDA, Araip.67DP4, Araip.67HK3,
Araip.68CA0, Araip.68GX8, Araip.68IV5, Araip.68JNY, Araip.68UU0, Araip.68XIP, Araip.696HX, Araip.69GAG, Araip.69M74, Araip.69QRE, Araip.69VRX, Araip.69YPH, Araip.69ZVL, Araip.6A689, Araip.6BH36, Araip.6C0N9, Araip.6C47W, Araip.6C7DA, Araip.6CU5V, Araip.6D8Q6, Araip.6DV48, Araip.6E4VC, Araip.6F1I1, Araip.6F20R, Araip.6F7K8,
Araip.6H6ZT, Araip.6I5RA, Araip.6I679, Araip.6J3RJ, Araip.6J41K, Araip.6L5YH, Araip.6MJ6V, Araip.6N2FC, Araip.6N3M4, Araip.6N93P, Araip.6NN2A, Araip.6PB0H, Araip.6PB7B, Araip.6PN0N, Araip.6PZ07, Araip.6Q7EM, Araip.6QI26, Araip.6R1JE, Araip.6T797, Araip.6TB90, Araip.6TY8W, Araip.6V76R, Araip.6Y57C, Araip.6YE4W, Araip.6ZT9G,
Araip.703G2, Araip.708MF, Araip.70CFV, Araip.70G6A, Araip.70LY3, Araip.70W7G, Araip.71NEU, Araip.71W8G, Araip.71YD3, Araip.727WX, Araip.7288V, Araip.72B7J, Araip.72F4V, Araip.72QU0, Araip.736UF, Araip.737CS, Araip.73BKV, Araip.73RIW, Araip.742BB, Araip.742BS, Araip.7478P, Araip.74CP4, Araip.74MV6, Araip.74REE, Araip.74TNL,
Araip.75CVM, Araip.75IHA, Araip.76AK6, Araip.76D2V, Araip.76KWR, Araip.76MDQ, Araip.77JHK, Araip.77JQZ, Araip.77QU1, Araip.77S41, Araip.77TZA, Araip.77Y8N, Araip.78KBA, Araip.78Q5P, Araip.78TCQ, Araip.78XZ4, Araip.7922C, Araip.79F04, Araip.79WPQ, Araip.7AH8J, Araip.7AV6U, Araip.7B4UV, Araip.7B7QT, Araip.7B80A, Araip.7B8P4,
Araip.7C183, Araip.7C20W, Araip.7C3BB, Araip.7CE60, Araip.7CU2T, Araip.7CV2I, Araip.7D071, Araip.7DL1X, Araip.7DP4Q, Araip.7EN7C, Araip.7EV22, Araip.7F3M3, Araip.7F9AX, Araip.7F9G9, Araip.7FI09, Araip.7G9C4, Araip.7GA3X, Araip.7GB8R, Araip.7HW9I, Araip.7I2ZN, Araip.7IA4E, Araip.7J03Q, Araip.7J9JU, Araip.7JC4X, Araip.7JG0P,
Araip.7JG5K, Araip.7JY4Q, Araip.7K8EP, Araip.7KI77, Araip.7L5D1, Araip.7M56I, Araip.7N0KQ, Araip.7N2TS, Araip.7NS8Z, Araip.7P4Z5, Araip.7P6R8, Araip.7P7SY, Araip.7PF4W, Araip.7PN9N, Araip.7R41K, Araip.7RL7S, Araip.7SQ81, Araip.7U0H8, Araip.7U6Y2, Araip.7U8IE, Araip.7U990, Araip.7V2I3, Araip.7W8HP, Araip.7WP1Y, Araip.7XZ0X,
Araip.7Y8TT, Araip.7Z0A3, Araip.7Z2QR, Araip.7Z3MK, Araip.7ZS0D, Araip.7ZW9R, Araip.801PH, Araip.80BVX, Araip.80D4Q, Araip.80FFF, Araip.80ISG, Araip.819C3, Araip.81A8L, Araip.81DBN, Araip.81R52, Araip.81ZQE, Araip.82FMF, Araip.82JRR, Araip.82PF2, Araip.837LF, Araip.83EMH, Araip.83KD8, Araip.83XH1, Araip.84L6B, Araip.857NG,
Araip.858F4, Araip.85HBZ, Araip.85I7Y, Araip.85R0G, Araip.85ZYS, Araip.8660K, Araip.866IZ, Araip.868JD, Araip.86C2I, Araip.86EAD, Araip.86ST5, Araip.86URV, Araip.87DT0, Araip.87F8U, Araip.87FXG, Araip.87H0B, Araip.87I3V, Araip.87KKE, Araip.87MGT, Araip.87MIE, Araip.87ZS2, Araip.880AZ, Araip.882QD, Araip.88QPZ, Araip.88TDI,
Araip.88TVT, Araip.88U3C, Araip.88WSL, Araip.89GF5, Araip.89YCF, Araip.8AE4H, Araip.8AS9F, Araip.8B7U9, Araip.8BQ6K, Araip.8C5AK, Araip.8DD5G, Araip.8DT45, Araip.8E4MC, Araip.8E5WT, Araip.8G13Q, Araip.8GJ7U, Araip.8H3LV, Araip.8HG4H, Araip.8HX4H, Araip.8I293, Araip.8IY6U, Araip.8J9ZD, Araip.8JA9Y, Araip.8K33E, Araip.8KI3R,
Araip.8MC16, Araip.8N10C, Araip.8NY8J, Araip.8PQ18, Araip.8Q0KP, Araip.8Q4R4, Araip.8Q7S5, Araip.8R3T0, Araip.8R6HT, Araip.8RI4G, Araip.8T0SZ, Araip.8U10R, Araip.8U8F0, Araip.8V7F0, Araip.8VN1R, Araip.8WB17, Araip.8WM7T, Araip.8X2JQ, Araip.8X8D0, Araip.8X92L, Araip.8X95G, Araip.8XI0C, Araip.8XX1S, Araip.8Y85E, Araip.8Z0WF,
Araip.8Z0XR, Araip.8Z22U, Araip.8ZV2A, Araip.8ZV6Z, Araip.90CRA, Araip.90JFZ, Araip.90K68, Araip.90PED, Araip.90Q37, Araip.90UF2, Araip.90VA4, Araip.90W62, Araip.90WI8, Araip.9152G, Araip.92CSG, Araip.92SR5, Araip.9313I, Araip.93AXA, Araip.93XX8, Araip.94J2H, Araip.95792, Araip.958Z4, Araip.95EPU, Araip.95FLI, Araip.95M6U,
Araip.95SR4, Araip.966V4, Araip.966VL, Araip.96BRD, Araip.96LA6, Araip.96RR6, Araip.96X4S, Araip.9711P, Araip.97BI5, Araip.97J71, Araip.97LFH, Araip.97NYT, Araip.97PUZ, Araip.98IJ0, Araip.98JJY, Araip.98SU9, Araip.98UU3, Araip.98VNA, Araip.98XCL, Araip.99BCW, Araip.99IBI, Araip.99IZK, Araip.99PA2, Araip.99S5V, Araip.9A5TA,
Araip.9AC4V, Araip.9AL7Z, Araip.9AM0I, Araip.9BH7J, Araip.9C0MU, Araip.9CT8F, Araip.9CV7D, Araip.9D0ML, Araip.9D340, Araip.9D9NU, Araip.9DH93, Araip.9DY03, Araip.9E07Y, Araip.9E60R, Araip.9E9BV, Araip.9EA53, Araip.9F1CK, Araip.9F43K, Araip.9F52R, Araip.9F58D, Araip.9G1DW, Araip.9G8CD, Araip.9GC3V, Araip.9GH9C, Araip.9H0PH,
Araip.9H8HA, Araip.9H9EY, Araip.9HR46, Araip.9I6MP, Araip.9IG3V, Araip.9IQ70, Araip.9J0IX, Araip.9J3MN, Araip.9JH6T, Araip.9JK3Y, Araip.9K3A2, Araip.9K47M, Araip.9LX4R, Araip.9ML2X, Araip.9N024, Araip.9N505, Araip.9N7RJ, Araip.9P2KQ, Araip.9P3Y0, Araip.9QV6N, Araip.9QV8Y, Araip.9RN86, Araip.9SB9D, Araip.9T9JL, Araip.9TP6E,
Araip.9TT9H, Araip.9U1VY, Araip.9U2VF, Araip.9U7K5, Araip.9W150, Araip.9W5LE, Araip.9WH2N, Araip.9X0EY, Araip.9X8PV, Araip.9XF7R, Araip.9Z02C, Araip.9ZC2Y, Araip.9ZK9N, Araip.A05Y7, Araip.A07UC, Araip.A0DQ6, Araip.A0J3U, Araip.A108F, Araip.A10FJ, Araip.A10I8, Araip.A13MW, Araip.A157A, Araip.A16W6, Araip.A17F6, Araip.A1GKY,
Araip.A1HUQ, Araip.A1KCE, Araip.A1X3R, Araip.A206N, Araip.A21TN, Araip.A2429, Araip.A24H4, Araip.A2AHP, Araip.A2JAC, Araip.A2TNY, Araip.A32IS, Araip.A34IS, Araip.A372L, Araip.A3RD6, Araip.A437V, Araip.A4PK5, Araip.A4Y4Y, Araip.A502G, Araip.A50DX, Araip.A54EI, Araip.A5AHR, Araip.A5C77, Araip.A5MIH, Araip.A5V7C, Araip.A61Q1,
Araip.A6G1N, Araip.A6LYP, Araip.A7VPV, Araip.A805A, Araip.A85AS, Araip.A8EDI, Araip.A8NDA, Araip.A8VXL, Araip.A97NN, Araip.A9AJW, Araip.A9C1V, Araip.A9GQY, Araip.A9HUB, Araip.A9ICS, Araip.A9PPP, Araip.AAI0P, Araip.AB6K1, Araip.ABD3X, Araip.ABI9A, Araip.AC6U3, Araip.AC9PH, Araip.AEB43, Araip.AF6YY, Araip.AG0F8, Araip.AG5MM,
Araip.AH5KR, Araip.AH9TM, Araip.AHN5C, Araip.AI9Y2, Araip.AIR0F, Araip.AJ2HG, Araip.AJ3LW, Araip.AK2BN, Araip.AL44I, Araip.AL8RR, Araip.ALY04, Araip.ALZ80, Araip.ANR9F, Araip.AP8LU, Araip.AQC51, Araip.AQR58, Araip.AS134, Araip.AS3YV, Araip.ASC5T, Araip.ASJ70, Araip.AT4MV, Araip.ATF8R, Araip.AU1XF, Araip.AU2SU, Araip.AU4RC,
Araip.AUF61, Araip.AUN5Y, Araip.AUQ13, Araip.AUW90, Araip.AWS88, Araip.AWT80, Araip.AXA30, Araip.AY9EG, Araip.AYS91, Araip.AZX8X, Araip.B0EXC, Araip.B0ISR, Araip.B0TCT, Araip.B12DL, Araip.B159M, Araip.B1BWG, Araip.B1EEL, Araip.B1UDK, Araip.B2B2W, Araip.B2B7T, Araip.B2DRC, Araip.B2ESJ, Araip.B2GAR, Araip.B3LWY, Araip.B3TYP,
Araip.B43R9, Araip.B47KW, Araip.B4UFU, Araip.B5FKK, Araip.B5GI2, Araip.B5XHT, Araip.B6A08, Araip.B6F4A, Araip.B6GGY, Araip.B71N6, Araip.B71R1, Araip.B7FR3, Araip.B7ND2, Araip.B7TTA, Araip.B92XF, Araip.B9SSB, Araip.B9W5M, Araip.BA81X, Araip.BB10H, Araip.BB6MX, Araip.BBZ8A, Araip.BCN6D, Araip.BD0HS, Araip.BE0YC, Araip.BE1DM,
Araip.BE2FC, Araip.BE46A, Araip.BF9RD, Araip.BFL4V, Araip.BG2NX, Araip.BG45W, Araip.BGK8H, Araip.BH52X, Araip.BH6DK, Araip.BH9WJ, Araip.BHI10, Araip.BHM77, Araip.BHQ3P, Araip.BHS09, Araip.BI64Q, Araip.BJ28Z, Araip.BK67A, Araip.BL85Q, Araip.BN5L7, Araip.BN8G1, Araip.BQ1Z4, Araip.BQB0F, Araip.BQL38, Araip.BR3PE, Araip.BR6CQ,
Araip.BSM4X, Araip.BSR48, Araip.BSY0E, Araip.BT6JK, Araip.BU40X, Araip.BU7UI, Araip.BUP0G, Araip.BV4V3, Araip.BVW1D, Araip.BW8DC, Araip.BWV28, Araip.BX0Z1, Araip.BXR4A, Araip.BZ4NA, Araip.BZ64T, Araip.BZ6KT, Araip.BZW38, Araip.C054X, Araip.C0K62, Araip.C109S, Araip.C1B56, Araip.C1BEJ, Araip.C1BTX, Araip.C1GAZ, Araip.C1GGI,
Araip.C1Y5Y, Araip.C2ENG, Araip.C2GKH, Araip.C2LD1, Araip.C2Z2B, Araip.C3S32, Araip.C3YWP, Araip.C4716, Araip.C4QUC, Araip.C4T4Y, Araip.C50VT, Araip.C51U8, Araip.C53V2, Araip.C56IQ, Araip.C57SI, Araip.C5RH9, Araip.C6CHE, Araip.C6G0D, Araip.C6S7T, Araip.C7AFU, Araip.C7AJI, Araip.C7BXY, Araip.C7UDS, Araip.C7V36, Araip.C8G3X,
Araip.C8GID, Araip.C8K8R, Araip.C8LFP, Araip.C8WKU, Araip.C9KG4, Araip.CB643, Araip.CB96R, Araip.CD3NC, Araip.CD8RW, Araip.CD9N0, Araip.CEV93, Araip.CEW5G, Araip.CF3N6, Araip.CGC19, Araip.CGZ29, Araip.CH767, Araip.CH8F6, Araip.CJF2Q, Araip.CJH2X, Araip.CK3U3, Araip.CKT31, Araip.CKZ00, Araip.CL2J8, Araip.CL7TC, Araip.CLW13,
Araip.CP613, Araip.CPM56, Araip.CQ9R8, Araip.CQM8B, Araip.CQX8S, Araip.CQY6V, Araip.CR0DV, Araip.CR72V, Araip.CS35C, Araip.CS6U0, Araip.CT3SL, Araip.CT6FK, Araip.CTC0U, Araip.CU03Q, Araip.CU2QD, Araip.CU84M, Araip.CUS24, Araip.CV8RW, Araip.CX0EJ, Araip.CX59T, Araip.CX9T7, Araip.CXE07, Araip.CXX9S, Araip.CYN7F, Araip.CZ4HG,
Araip.D02GP, Araip.D0QB6, Araip.D16QR, Araip.D1NLX, Araip.D20ZL, Araip.D2BGZ, Araip.D2DBJ, Araip.D2E5T, Araip.D2M95, Araip.D2V8T, Araip.D2ZAZ, Araip.D4HBY, Araip.D5MQN, Araip.D5RW1, Araip.D6Z0F, Araip.D70AK, Araip.D7E38, Araip.D7FC7, Araip.D7SFG, Araip.D7V04, Araip.D8BPB, Araip.D926H, Araip.D9D8Y, Araip.D9HK3, Araip.D9ILI,
Araip.D9N64, Araip.D9XNI, Araip.D9ZTG, Araip.DA4D8, Araip.DA5XP, Araip.DAC9M, Araip.DBI2P, Araip.DCA1E, Araip.DD35U, Araip.DEQ5D, Araip.DFQ1W, Araip.DFU9Y, Araip.DG5P9, Araip.DG9PU, Araip.DGZ3S, Araip.DH4P5, Araip.DH675, Araip.DHF15, Araip.DIU2Z, Araip.DKG32, Araip.DNL7I, Araip.DNU7T, Araip.DP3JP, Araip.DP4JF, Araip.DPR39,
Araip.DQ6IL, Araip.DR42I, Araip.DR8ZD, Araip.DSQ1W, Araip.DTE4E, Araip.DU22K, Araip.DU3BQ, Araip.DU7GL, Araip.DV814, Araip.DVM5C, Araip.DVN03, Araip.DW1N3, Araip.DWF6Z, Araip.DX29W, Araip.DX3JC, Araip.DXH16, Araip.DXW1K, Araip.DY0FE, Araip.DY4TJ, Araip.DY8ES, Araip.DYI0V, Araip.DZ3W8, Araip.DZ8CI, Araip.DZB29, Araip.E035B,
Araip.E0E2F, Araip.E18N6, Araip.E1NVS, Araip.E246G, Araip.E28IS, Araip.E28SC, Araip.E2AVB, Araip.E2EFZ, Araip.E2U1G, Araip.E3LGC, Araip.E433Y, Araip.E43D4, Araip.E4N71, Araip.E5141, Araip.E51S4, Araip.E6JWW, Araip.E6QJ8, Araip.E6Y7U, Araip.E7ABQ, Araip.E7CDH, Araip.E7EHV, Araip.E7JWF, Araip.E88E3, Araip.E89UH, Araip.E8C38,
Araip.E8ET3, Araip.E8IVH, Araip.E9AXK, Araip.E9AXW, Araip.E9KQ7, Araip.E9NVA, Araip.E9Y5B, Araip.EA18D, Araip.EAF11, Araip.EAR2R, Araip.EB9H7, Araip.EBI08, Araip.EBV68, Araip.EDM7N, Araip.EEC58, Araip.EFH12, Araip.EFT8Q, Araip.EGW04, Araip.EH0GN, Araip.EH6SV, Araip.EH83E, Araip.EH8WH, Araip.EI0W5, Araip.EI20A, Araip.EIX9G,
Araip.EIZ3H, Araip.EJX3L, Araip.EK4ZS, Araip.EK5ZG, Araip.EK7KI, Araip.EKC13, Araip.EL06X, Araip.EM19V, Araip.EM7MY, Araip.EMZ9F, Araip.EN04G, Araip.EN34S, Araip.EN4UY, Araip.ENB6Y, Araip.EP0SE, Araip.EP7K3, Araip.EP8KE, Araip.EPT93, Araip.EPV9K, Araip.EQ9JZ, Araip.EQA46, Araip.ER14W, Araip.ER1FK, Araip.ER7MZ, Araip.ETX4A,
Araip.EU2XD, Araip.EW7LA, Araip.EX6Z4, Araip.EX9W9, Araip.EXQ72, Araip.EY6KD, Araip.EY8DG, Araip.EYI9E, Araip.EZU9C, Araip.EZV82, Araip.F05V5, Araip.F0A0Y, Araip.F0D74, Araip.F0J5K, Araip.F0M8P, Araip.F0NH9, Araip.F192Z, Araip.F1FQB, Araip.F24C4, Araip.F24F4, Araip.F25RI, Araip.F2C6N, Araip.F2CNX, Araip.F2FX9, Araip.F2H9Y,
Araip.F2IB2, Araip.F2QIR, Araip.F2XW5, Araip.F31M9, Araip.F3DCH, Araip.F3RJ4, Araip.F3YGN, Araip.F41IP, Araip.F4BJ3, Araip.F4I7X, Araip.F4WHZ, Araip.F503H, Araip.F5H9F, Araip.F5PUW, Araip.F60YC, Araip.F6GTX, Araip.F6TPT, Araip.F6WWY, Araip.F7999, Araip.F7LZQ, Araip.F7QJH, Araip.F7S1P, Araip.F807A, Araip.F8FTM, Araip.F8GAV,
Araip.F8YJ7, Araip.F8YZF, Araip.F97VI, Araip.F9D3A, Araip.F9VAJ, Araip.FA466, Araip.FAE03, Araip.FB76I, Araip.FB87S, Araip.FC63S, Araip.FC9CV, Araip.FC9FG, Araip.FCZ5G, Araip.FD24R, Araip.FD5C5, Araip.FE3A4, Araip.FE3M6, Araip.FE4L6, Araip.FEQ3S, Araip.FF6UU, Araip.FGK8H, Araip.FGM9R, Araip.FGY3Y, Araip.FH3I8, Araip.FH7NN,
Araip.FHK85, Araip.FI3VK, Araip.FIK8S, Araip.FJ8IU, Araip.FJW22, Araip.FK11I, Araip.FK7M4, Araip.FK8A4, Araip.FKF0I, Araip.FKX2M, Araip.FLM0P, Araip.FM06S, Araip.FMT36, Araip.FNA3E, Araip.FP2K2, Araip.FPH7X, Araip.FR1TK, Araip.FR8WJ, Araip.FRR23, Araip.FS20H, Araip.FSP6P, Araip.FST79, Araip.FT1N4, Araip.FTX46, Araip.FU0LN,
Araip.FU7EH, Araip.FUR3L, Araip.FV5JP, Araip.FW2PT, Araip.FW6PM, Araip.FWB5T, Araip.FX9RS, Araip.FXA4L, Araip.FXL8U, Araip.FXZ38, Araip.FZ0HF, Araip.FZ5NH, Araip.G03XU, Araip.G0859, Araip.G0JGA, Araip.G0KGD, Araip.G0NVM, Araip.G0Q9N, Araip.G0SAF, Araip.G0XKH, Araip.G10CT, Araip.G156S, Araip.G19NJ, Araip.G1DSL, Araip.G1MI7,
Araip.G25KD, Araip.G2VTY, Araip.G3762, Araip.G3A69, Araip.G4AFR, Araip.G4PE5, Araip.G4TIU, Araip.G5G6P, Araip.G5PIH, Araip.G5QQ0, Araip.G638T, Araip.G69VR, Araip.G6AMH, Araip.G6I2F, Araip.G74T4, Araip.G7BK2, Araip.G7PZ9, Araip.G84LS, Araip.G87CM, Araip.G87X2, Araip.G8F2H, Araip.G8H3T, Araip.G8VKU, Araip.G9SZK, Araip.GAW68,
Araip.GB19B, Araip.GB1RP, Araip.GBB8G, Araip.GC64A, Araip.GD2Y5, Araip.GDG4P, Araip.GDR9G, Araip.GE9LX, Araip.GED80, Araip.GEI6S, Araip.GF0N6, Araip.GF4KA, Araip.GF5G4, Araip.GFH66, Araip.GFR26, Araip.GGL85, Araip.GH0HA, Araip.GH7ZH, Araip.GHC1H, Araip.GHH45, Araip.GHU24, Araip.GI6B7, Araip.GIN3T, Araip.GJ9DK, Araip.GJE9Q,
Araip.GJS6W, Araip.GJZ58, Araip.GL1EB, Araip.GL6UI, Araip.GLN5F, Araip.GM4CV, Araip.GM6C7, Araip.GNL1S, Araip.GP9U2, Araip.GQM3W, Araip.GSE33, Araip.GT6IX, Araip.GTA70, Araip.GTR7Z, Araip.GTZ5L, Araip.GU8AC, Araip.GV8P6, Araip.GVV76, Araip.GX6F6, Araip.GY9AA, Araip.GYC97, Araip.GYV1E, Araip.GZK3F, Araip.H0MMX, Araip.H15ZS,
Araip.H1A89, Araip.H1BB4, Araip.H1RUP, Araip.H2038, Araip.H24W2, Araip.H2F59, Araip.H2GQW, Araip.H2UIN, Araip.H30ST, Araip.H38PI, Araip.H3PDQ, Araip.H3SC7, Araip.H3TE7, Araip.H3TVG, Araip.H4E6K, Araip.H4JB4, Araip.H4UE8, Araip.H52C0, Araip.H54EE, Araip.H54K8, Araip.H57DJ, Araip.H57JT, Araip.H591X, Araip.H5M7Y, Araip.H616B,
Araip.H6H82, Araip.H6K7J, Araip.H6X0G, Araip.H6ZNP, Araip.H70JX, Araip.H743T, Araip.H78X2, Araip.H7Q6U, Araip.H82QB, Araip.H8536, Araip.H8VES, Araip.H8VZN, Araip.H99F9, Araip.H9EMM, Araip.H9IAH, Araip.H9YL4, Araip.HA0EK, Araip.HA38X, Araip.HA9JG, Araip.HB16H, Araip.HC3DT, Araip.HC89W, Araip.HCK5K, Araip.HCR6S, Araip.HD2X5,
Araip.HF3MP, Araip.HF5JQ, Araip.HFQ8C, Araip.HG0ZS, Araip.HG4BM, Araip.HG981, Araip.HGX4C, Araip.HHL7E, Araip.HI5J2, Araip.HI7F2, Araip.HI7YS, Araip.HJ9ZM, Araip.HJD15, Araip.HK5L7, Araip.HK9WP, Araip.HKC64, Araip.HL2VX, Araip.HM9ZT, Araip.HMN25, Araip.HMR2A, Araip.HN66U, Araip.HN7A0, Araip.HNB3K, Araip.HNE8S, Araip.HNM8R
